MapMan bin: Protein modification > phosphorylation > CMGC protein kinase superfamily > CK-II protein kinase heterodimer > regulatory subunit beta
Species: Oropetium thomaeum
Database: MapMan bin assignment (PLAZA 5.0)
Identifier: 18.4.3.9.2
Parent bin: Protein modification > phosphorylation > CMGC protein kinase superfamily > CK-II protein kinase heterodimer

Genes assigned to this bin (3):
- Ot_Chr1_g20070
- Ot_Chr6_g12257
- Ot_Chr7_g13379
